L-valine biosynthesis in Alkaliphilus oremlandii OhILAs

Class: Amino-acid biosynthesis. Proteins placed by automatic annotation (unreviewed entries).

Sub-pathway: L-valine from pyruvate
Step 4 of 4: branched-chain-amino-acid transaminase (EC 2.6.1.42). Genes: Clos_0407 (A8MLQ2)
  L-isoleucine + 2-oxoglutarate = (S)-3-methyl-2-oxopentanoate + L-glutamate [RHEA:24801]
  L-valine + 2-oxoglutarate = 3-methyl-2-oxobutanoate + L-glutamate [RHEA:24813]
  L-leucine + 2-oxoglutarate = 4-methyl-2-oxopentanoate + L-glutamate [RHEA:18321]
